Polypeptide chain elongation in Nocardioides marinisabuli

Class: Protein biosynthesis. Proteins placed by automatic annotation (unreviewed entries).

Other members. Genes: efp (BKA08_003059, A0A7Y9JS09)
